Glycine, serine and threonine metabolism in unclassified Roseburia (metagenomic species pangenome msp_0441)
Subsystem of Gut microbiome atlas model msp_0441, a genome-scale metabolic model of unclassified Roseburia (metagenomic species pangenome msp_0441). It holds 23 reactions.
The model file names no subsystems; reactions are grouped by the subsystem or pathway that their identifiers have in BiGG, VMH, KEGG or MetaCyc, so a group may be only a fragment of its pathway.

1. ATP:L-aspartate 4-phosphotransferase (rxn00337), EC 2.7.2.4
   ATP + L-Aspartate + H+ <=> ADP + 4-Phospho-L-aspartate  (cytosol)

2. L-Aspartate-4-semialdehyde:NADP+ oxidoreductase (phosphorylating) (rxn01643), EC 1.2.1.11
   NADP + Phosphate + L-Aspartate4-semialdehyde <=> NADPH + 4-Phospho-L-aspartate  (cytosol)

3. L-O-Phosphoserine phosphohydrolase (rxn00420), EC 3.1.3.3
   H2O + phosphoserine => Phosphate + L-Serine + H+  (cytosol)

4. L-serine ammonia-lyase (rxn00165), EC 4.2.1.13, 4.3.1.15, 4.3.1.17, 4.3.1.19
   L-Serine => NH3 + Pyruvate  (cytosol)

5. L-Serine:pyruvate aminotransferase (rxn00422), EC 2.6.1.51
   Pyruvate + L-Serine <=> L-Alanine + Hydroxypyruvate  (cytosol)

6. L-Serine:glyoxylate aminotransferase (rxn00424), EC 2.6.1.45
   Glyoxalate + L-Serine <=> Glycine + Hydroxypyruvate  (cytosol)

7. Glycine:2-oxoglutarate aminotransferase (rxn00275), EC 2.6.1.4
   2-Oxoglutarate + Glycine <=> L-Glutamate + Glyoxalate  (cytosol)

8. 3-Phosphoserine:2-oxoglutarate aminotransferase (rxn02914), EC 2.6.1.52
   2-Oxoglutarate + phosphoserine <=> L-Glutamate + 3-Phosphonooxypyruvate  (cytosol)

9. L-2,4-diaminobutyrate:2-oxoglutarate 4-aminotransferase (rxn04786), EC 2.6.1.76
   L-Glutamate + L-Aspartate4-semialdehyde <=> 2-Oxoglutarate + L-2,4-Diaminobutyrate  (cytosol)

10. L-2,4-diaminobutanoate carboxy-lyase (rxn07465), EC 4.1.1.86
   H+ + L-2,4-Diaminobutyrate => CO2 + 1,3-Propanediamine  (cytosol)

11. 3-Phospho-D-glycerate:NAD+ 2-oxidoreductase (rxn01101), EC 1.1.1.95
   NADH + H+ + 3-Phosphonooxypyruvate => NAD + 3-Phosphoglycerate  (cytosol)

12. L-Threonine acetaldehyde-lyase (rxn00541), EC 4.1.2.5
   Glycine + Acetaldehyde => L-Threonine  (cytosol)

13. L-threonine ammonia-lyase (rxn00737), EC 4.3.1.19
   L-Threonine => NH3 + 2-Oxobutyrate  (cytosol)

14. L-Cystathionine Lysteine-lyase (deaminating) (rxn00742), EC 4.4.1.1
   H2O + Cystathionine <=> NH3 + L-Cysteine + 2-Oxobutyrate  (cytosol)

15. 5,10-Methylenetetrahydrofolate:glycine hydroxymethyltransferase (rxn00692), EC 2.1.2.1
   H2O + Glycine + 5-10-Methylenetetrahydrofolate <=> L-Serine + Tetrahydrofolate  (cytosol)

16. L-Serine hydro-lyase (adding indoleglycerol-phosphate) (rxn01964), EC 4.2.1.20
   L-Serine + Indoleglycerol phosphate => H2O + L-Tryptophan + Glyceraldehyde3-phosphate  (cytosol)

17. CDPdiacylglycerol:L-serine 3-O-phosphatidyltransferase (rxn06044), EC 2.7.8.8
   L-Serine + CDP-diacylglycerol => CMP + H+ + ps_BS  (cytosol)

18. Sarcosine:oxygen oxidoreductase (demethylating) (rxn00433), EC 1.5.3.1
   H2O + O2 + Sarcosine => H2O2 + Glycine + Formaldehyde  (cytosol)

19. L-Threonine:NAD+ oxidoreductase (rxn01068), EC 1.1.1.103
   NADH + H+ + L-2-Amino-acetoacetate => NAD + L-Threonine  (cytosol)

20. ATP:L-homoserine O-phosphotransferase (rxn01300), EC 2.7.1.39
   ATP + L-Homoserine => ADP + O-Phospho-L-homoserine  (cytosol)

21. O-Phospho-L-homoserine phospho-lyase (adding water) (rxn01069), EC 4.2.3.1, 4.2.99.2
   H2O + O-Phospho-L-homoserine => Phosphate + H+ + L-Threonine  (cytosol)

22. L-Allothreonine acetaldehyde-lyase (rxn04142), EC 4.1.2.5
   L-Allothreonine => Glycine + Acetaldehyde  (cytosol)

23. dihydrolipoylprotein:NAD+ oxidoreductase (rxn06493), EC 1.8.1.4
   NAD + Dihydrolipolprotein <=> NADH + H+ + Lipoylprotein  (cytosol)